Selenocysteinyl-tRNA(Sec) biosynthesis in Terfezia boudieri ATCC MYA-4762

Class: Aminoacyl-tRNA biosynthesis. Proteins placed by automatic annotation (unreviewed entries).

Other members. Genes: L211DRAFT_863688 (A0A3N4L945), L211DRAFT_839019 (A0A3N4LYD6)
